Path2Models BMID000000141074: Streptomycin biosynthesis
Organism: Ornithorhynchus anatinus
4 reactions and 8 genes.
The model assigns no subsystems; reactions are grouped by the KEGG pathway of their KEGG reaction, so a group may be only a fragment of its pathway. Arrows are two-way because the pipeline did not curate directions.

1. ATP:D-glucose 6-phosphotransferase (MNXR2720_i), EC 2.7.1.1, 2.7.1.2
   H(+) + beta-D-glucose 6-phosphate(2-) + ADP ⇌ ATP + D-glucopyranose  (intracellular)
   Genes: HK1 or HKDC1 or LOC100091176
   KEGG R00299

2. 1D-myo-inositol-3-phosphate lyase (isomerizing) (MNXR60386_i), EC 5.5.1.4
   beta-D-glucose 6-phosphate(2-) ⇌ 1D-myo-inositol 3-phosphate(2-)  (intracellular)
   Genes: ISYNA1
   KEGG R07324

3. 1D-myo-Inositol 3-phosphate phosphohydrolase (MNXR3546_i), EC 3.1.3.25
   H2O + 1D-myo-inositol 3-phosphate(2-) ⇌ myo-inositol + phosphate  (intracellular)
   Genes: 100077248 or IMPA2 or IMPA1
   KEGG R01187

4. dTDPglucose 4,6-hydro-lyase (MNXR5009_i), EC 4.2.1.46
   H2O + dTDP-4-dehydro-6-deoxy-alpha-D-glucose ⇌ dTDP-alpha-D-glucose  (intracellular)
   Genes: TGDS
   KEGG R06513

Genes: HK1, HKDC1, LOC100091176, ISYNA1, 100077248, IMPA2, IMPA1, TGDS